N(7)-methylguanine-tRNA biosynthesis in Dictyoglomus turgidum DSM 6724

Class: tRNA modification. Proteins placed by automatic annotation (unreviewed entries).

Member: tRNA (guanine(46)-N(7))-methyltransferase (EC 2.1.1.33). Genes: trmB (Dtur_1577, B8E2K7)
  guanosine(46) in tRNA + S-adenosyl-L-methionine = N(7)-methylguanosine(46) in tRNA + S-adenosyl-L-homocysteine [RHEA:42708]
